# Secondary metabolism > terpenoids > isoprenyl diphosphate biosynthesis > farnesyl diphosphate synthase

Organism: Phyllostachys edulis
Source: MapMan bin assignment (PLAZA 5.0)

Genes assigned to this bin (15):
- PH02Gene01451
- PH02Gene20656
- PH02Gene42647
- PH02Gene00438
- PH02Gene17029
- PH02Gene04524
- PH02Gene40477
- PH02Gene06571
- PH02Gene15873
- PH02Gene21106
- PH02Gene06534
- PH02Gene34705
- PH02Gene27528
- PH02Gene40478
- PH02Gene38408

Identifier: 9.1.3.2
Parent bin: Secondary metabolism > terpenoids > isoprenyl diphosphate biosynthesis
